Organism: Mycobacterium aquaticum. Proteins placed by automatic annotation (unreviewed entries).

Sub-pathway: 7,8-dihydroneopterin triphosphate from GTP
Step 1 of 1: GTP cyclohydrolase I (EC 3.5.4.16). Genes: folE (BST13_20485, A0A1X0ATB8)
  GTP + H2O = 7,8-dihydroneopterin 3'-triphosphate + formate + H(+) [RHEA:17473]

Pathway: 7,8-dihydroneopterin triphosphate biosynthesis (cofactor biosynthesis) in Mycobacterium aquaticum.
